Phosphatidylglycerol biosynthesis in Colwellia psychrerythraea 34H

Class: Phospholipid metabolism. Proteins placed by automatic annotation (unreviewed entries).

Sub-pathway: phosphatidylglycerol from CDP-diacylglycerol
Step 2 of 2: phosphatidylglycerophosphatase (EC 3.1.3.27). Genes: pgpA (CPS_1534, Q485I9)
  a 1,2-diacyl-sn-glycero-3-phospho-(1'-sn-glycero-3'-phosphate) + H2O = a 1,2-diacyl-sn-glycero-3-phospho-(1'-sn-glycerol) + phosphate [RHEA:33751]
